Cellular respiration > oxidative phosphorylation > cytochrome c reductase complex > component QCR8
Lolium perenne, MapMan bin assignment (PLAZA 5.0)

Identifier: 2.4.3.7
Parent bin: Cellular respiration > oxidative phosphorylation > cytochrome c reductase complex

Genes assigned to this bin (1):
- V3.Lp_chr7_0.1G1416
